EMBL GEMs Cupriavidus basilensis 4G11: Cysteine Metabolism
Organism: Cupriavidus basilensis 4G11
13 reactions and 22 genes.
The model file names no subsystems; reactions are grouped by the subsystem or pathway that their identifiers have in BiGG, VMH, KEGG or MetaCyc, so a group may be only a fragment of its pathway.

1. Alanyl aminopeptidase (cys-gly) (AMPTASECG), EC 3.4.13.18
   Cys-Gly + H2O → L-Cysteine + Glycine  (cytosol)
   Genes: WP_043344641.1 or WP_043344887.1 or WP_043352232.1

2. Cysteine synthase  Thiosulfate (AHSERL4), EC 2.5.1.47, 2.5.1.49, 4.2.99.8
   O-Acetyl-L-serine + Reduced thioredoxin + Thiosulfate ⇌ Acetate + L-Cysteine + H+ + Sulfite + Oxidized thioredoxin  (cytosol)
   Genes: cysK [WP_043352998_1]

3. Cysteine Desulfhydrase (CYSDS), EC 4.4.1.8
   L-Cysteine + H2O → Hydrogen sulfide + Ammonium + Pyruvate  (cytosol)
   Genes: WP_043355552.1 or WP_043356165.1

4. Cysteine synthase (CYSS), EC 2.5.1.65
   O-Acetyl-L-serine + Hydrogen sulfide → Acetate + L-Cysteine + H+  (cytosol)
   Genes: WP_043344998.1 or WP_043346704.1 or WP_043348068.1 or WP_043351371.1 or cysK [WP_043352998_1]

5. Cysteine desulfurase (CYSDSF)
   L-Cysteine → L-Alanine + Sulfur  (cytosol)
   Genes: WP_043344887.1

6. Cysteine synthase (CYSS_2), EC 2.5.1.47, 2.5.1.65
   O-Acetyl-L-serine + Hydrogen sulfide → Acetate + L-Cysteine  (cytosol)
   Genes: cysK [WP_043352998_1]

7. Sulfate adenyltransferase (SADT2), EC 2.7.7.4
   ATP + GTP + H2O + Sulfate → Adenosine 5'-phosphosulfate + GDP + Phosphate + Diphosphate  (cytosol)
   Genes: tuf [WP_006164373_1] or (WP_043348915.1 and WP_043348919.1)

8. Adenylyl-sulfate kinase (ADSK), EC 2.7.1.25
   Adenosine 5'-phosphosulfate + ATP → ADP + H+ + 3'-Phosphoadenylyl sulfate  (cytosol)
   Genes: WP_043356231.1 or WP_043358380.1 or (WP_043348915.1 and WP_043348919.1)

9. Phosphoadenylyl-sulfate reductase (thioredoxin) (PAPSR), EC 1.8.4.8
   3'-Phosphoadenylyl sulfate + Reduced thioredoxin → 2 H+ + Adenosine 3',5'-bisphosphate + Sulfite + Oxidized thioredoxin  (cytosol)
   Genes: trxA [WP_010814265_1]

10. 3',5'-bisphosphate nucleotidase (BPNT), EC 3.1.3.7
   H2O + Adenosine 3',5'-bisphosphate → AMP + Phosphate  (cytosol)
   Genes: WP_082055316.1

11. Phosphoadenylyl-sulfate reductase (glutaredoxin) (PAPSR2), EC 1.8.4.8
   Glutaredoxin (reduced) + 3'-Phosphoadenylyl sulfate → Glutaredoxin (oxidized) + 2 H+ + Adenosine 3',5'-bisphosphate + Sulfite  (cytosol)
   Genes: grxC [WP_043343338_1] or WP_043350028.1

12. Serine O-acetyltransferase (SERAT), EC 2.3.1.30
   Acetyl-CoA + L-Serine ⇌ O-Acetyl-L-serine + CoA  (cytosol)
   Genes: WP_082054984.1 or WP_082055186.1

13. O-acetyl-L-serine sulfhydrylase (SLCYSS), EC 2.5.1.47
   O-Acetyl-L-serine + Thiosulfate → Acetate + S-Sulfo-L-cysteine  (cytosol)
   Genes: cysK [WP_043352998_1] or WP_043353475.1

Genes: WP_043356231.1, WP_043358380.1, WP_043348915.1, WP_043348919.1, cysK, WP_043344641.1, WP_043344887.1, WP_043352232.1, WP_082055316.1, WP_043355552.1, WP_043356165.1, WP_043344998.1, WP_043346704.1, WP_043348068.1, WP_043351371.1, trxA, grxC, WP_043350028.1, tuf, WP_082054984.1, WP_082055186.1, WP_043353475.1